Folate transport and metabolism - Treponema pallidum subsp. pallidum Nichols
KEGG pathway tpw04981
Organism: Treponema pallidum subsp. pallidum Nichols (Prokaryotes > Bacteria > Spirochaetota > Treponema)
Projected from a reference pathway through KEGG orthologs, so not all of it need apply to this organism.
Only part of this genome's gene assignments is listed here.
Class: Organismal Systems > Digestive system

[Genes]
  glyA (TPANIC_0329): glycine hydroxymethyltransferase [K00600; EC 2.1.2.1]
